Organism: Arabidopsis thaliana
Source: PlantRegMap
Method: promoter motif matches that lie in conserved elements or pass the FunTFBS conservation filter

Targets with a functional binding site (FunTFBS) (217):
AAE13, ABCB28, ACYB-2, AK-HSDH II, ALB3, ALY1, AOS, AT1G02990, AT1G07660, AT1G10350, AT1G11970, AT1G15140, AT1G15150, AT1G15290, AT1G18740, AT1G19000, AT1G19110, AT1G21528, AT1G23070, AT1G25520, AT1G28530, AT1G28540, AT1G30290, AT1G30300, AT1G33612,
AT1G47380, AT1G51400, AT1G52220, AT1G53180, AT1G55220, AT1G56220, AT1G62190, AT1G68620, AT1G68650, AT1G69890, AT1G71350, AT1G73860, AT1G73920, AT1G74448, AT1G74450, AT1G75490, AT1G78560, AT1G78895, AT1G79630, AT2G05185, AT2G21300, AT2G21380, AT2G22900, AT2G31010, AT2G34620,
AT2G36895, AT2G37750, AT2G41710, AT2G42955, AT2G43480, AT2G46787, AT3G01060, AT3G05260, AT3G06670, AT3G06780, AT3G08640, AT3G10260, AT3G11590, AT3G12320, AT3G19035, AT3G24190, AT3G26750, AT3G27950, AT3G50640, AT3G53380, AT3G53470, AT3G55573, AT3G59670, AT3G59730, AT3G60410,
AT3G60897, AT3G62120, AT3G62260, AT4G10730, AT4G16650, AT4G17720, AT4G23490, AT4G25580, AT4G25690, AT4G25692, AT4G28330, AT4G31070, AT4G31080, AT4G36820, AT4G37480, AT4G38825, AT4G38950, AT4G39630, AT4G40011, AT5G01260, AT5G02950, AT5G04250, AT5G05370, AT5G05965, AT5G15190,
AT5G15265, AT5G16800, AT5G19875, AT5G23820, AT5G23830, AT5G27920, AT5G27970, AT5G37340, AT5G37350, AT5G38520, AT5G39570, AT5G47400, AT5G47900, AT5G47920, AT5G49435, AT5G51812, AT5G57610, AT5G58450, AT5G63500, AT5G64430, AT5G64880, AT5G66580, ATA27, ATERDJ3B, ATGSTF13,
AtRZ-1c, BAM2, BRU6, BUG22, CALS5, CAP1, CBF2, CHY1, CPA, CYP71B22, DGK1, DSI-1VOC, ECA4, EDA6, EIN3, EMB1674, ENODL8, ERD2, FBP, FD1, FDH, FUG1, GGT1, GH9A3, GolS3,
GTE7, GTL1, GUN5, HCEF1, HKT1, HOG1, HVA22K, IAA7, ILL6, ILP1, IPK1, LACS8, LHCA2, LSF1, MAPKKK13, MDAR1, MGP2, MIR168a, MPK7, MSL3, MSL9, MTHSC70-2, NCED3, NF-YA1, NF-YA9,
NF-YB3, NTMC2T4, P58IPK, PID, PIF4, PK1, PMD1, PRA1.B3, PRN, PRR9, PRXCA, PSAE-1, PSAH2, PSBO1, PSBO2, PSBQ-2, PSBR, PYD1, RBCS1A, RGP1, RTFL17, SAT32, SHD, SIP2, SK21,
SNRK2.7, SNX2a, SRS4, SS1, SUR1, SYP23, TBL2, TBP2, TES, TIC, TIL, TMAC2, TRP1, UTR1, VHA-A, XBAT33, ZAT

Targets with a motif in a conserved element (644):
A/N-InvB, AAE3, ABCA11, ABCA12, ABCA9, ABCF1, ABCF2, ABCG25, ABCI20, ACLB-1, ADH1, AFP2, AFP3, AGD5, AGD6, AGP2, AHG1, AIR12, AK-HSDH I, ALDH3I1, ALDH6B2, ALY2, ANNAT1, ANTR2, AOX2,
ARD4, ARF16, ARP5, ASG4, AT1G01240, AT1G01840, AT1G02660, AT1G03050, AT1G03520, AT1G04480, AT1G07500, AT1G07590, AT1G08170, AT1G11960, AT1G12150, AT1G12160, AT1G13820, AT1G14010, AT1G14345, AT1G14490, AT1G15165, AT1G15170, AT1G15320, AT1G15330, AT1G18460,
AT1G19310, AT1G19394, AT1G19396, AT1G21680, AT1G21770, AT1G21975, AT1G22600, AT1G24530, AT1G26690, AT1G27070, AT1G27330, AT1G27990, AT1G29310, AT1G32410, AT1G32760, AT1G32910, AT1G33590, AT1G33600, AT1G33610, AT1G47980, AT1G48330, AT1G49870, AT1G50440, AT1G52342, AT1G52615,
AT1G52618, AT1G53560, AT1G53770, AT1G54200, AT1G54500, AT1G55140, AT1G55265, AT1G55365, AT1G56180, AT1G57540, AT1G57600, AT1G61780, AT1G61790, AT1G62305, AT1G62590, AT1G62620, AT1G62870, AT1G63340, AT1G63370, AT1G63380, AT1G63390, AT1G63400, AT1G63420, AT1G64470, AT1G65110,
AT1G65130, AT1G65140, AT1G65200, AT1G66890, AT1G67310, AT1G67700, AT1G67785, AT1G67792, AT1G67880, AT1G69480, AT1G69910, AT1G70185, AT1G70480, AT1G71020, AT1G71080, AT1G71090, AT1G71710, AT1G73050, AT1G73120, AT1G73170, AT1G74320, AT1G74840, AT1G75000, AT1G75170, AT1G75200,
AT1G75210, AT1G75460, AT1G75620, AT1G76570, AT1G77290, AT1G78250, AT1G78990, AT1G79290, AT1G79300, AT1G79520, AT1G80030, AT2G01422, AT2G02410, AT2G03630, AT2G04400, AT2G07672, AT2G16890, AT2G18090, AT2G21720, AT2G21860, AT2G22530, AT2G24360, AT2G25890, AT2G26380, AT2G27560,
AT2G27570, AT2G28780, AT2G29020, AT2G29654, AT2G30150, AT2G34186, AT2G34450, AT2G34460, AT2G34930, AT2G36030, AT2G36571, AT2G36630, AT2G36632, AT2G36885, AT2G37800, AT2G38000, AT2G38025, AT2G41451, AT2G42320, AT2G42660, AT2G45730, AT2G45990, AT2G46910, AT2G47390, AT2G47790,
AT3G03550, AT3G03680, AT3G06868, AT3G06895, AT3G07180, AT3G07185, AT3G07460, AT3G08670, AT3G08890, AT3G09670, AT3G10330, AT3G11930, AT3G12385, AT3G12390, AT3G12502, AT3G13130, AT3G13880, AT3G13910, AT3G13980, AT3G14595, AT3G15250, AT3G15280, AT3G15290, AT3G15548, AT3G15550,
AT3G16010, AT3G17250, AT3G17365, AT3G17580, AT3G18360, AT3G18362, AT3G19560, AT3G23570, AT3G26440, AT3G27210, AT3G27250, AT3G27470, AT3G29075, AT3G46920, AT3G48820, AT3G48830, AT3G49820, AT3G50790, AT3G50860, AT3G51400, AT3G51470, AT3G51660, AT3G52110, AT3G52500, AT3G53040,
AT3G53775, AT3G54130, AT3G54500, AT3G54940, AT3G55240, AT3G55640, AT3G55860, AT3G55940, AT3G56050, AT3G56330, AT3G56370, AT3G56580, AT3G56920, AT3G58980, AT3G59490, AT3G59500, AT3G59580, AT3G60286, AT3G60540, AT3G60690, AT3G61550, AT3G61678, AT3G61680, AT3G61690, AT3G66652,
AT4G00810, AT4G00840, AT4G01575, AT4G01670, AT4G01703, AT4G01880, AT4G01883, AT4G02120, AT4G03156, AT4G08190, AT4G08230, AT4G09012, AT4G10955, AT4G11730, AT4G11800, AT4G12130, AT4G12545, AT4G12790, AT4G13160, AT4G13180, AT4G13590, AT4G14270, AT4G15470, AT4G16000, AT4G16155,
AT4G16190, AT4G16490, AT4G16500, AT4G21740, AT4G24100, AT4G27657, AT4G28290, AT4G28703, AT4G29090, AT4G30780, AT4G31310, AT4G32290, AT4G32760, AT4G33540, AT4G34790, AT4G34810, AT4G35850, AT4G36105, AT4G36700, AT4G37510, AT4G37710, AT4G37895, AT4G38670, AT4G38780, AT4G38781,
AT4G38790, AT4G39404, AT4G39838, AT5G01070, AT5G01075, AT5G01200, AT5G01881, AT5G02280, AT5G02730, AT5G04090, AT5G04460, AT5G04830, AT5G05200, AT5G05210, AT5G05220, AT5G05250, AT5G06043, AT5G06400, AT5G06980, AT5G08570, AT5G08580, AT5G09655, AT5G10190, AT5G11090, AT5G11420,
AT5G12980, AT5G13770, AT5G13845, AT5G14500, AT5G14550, AT5G14560, AT5G15845, AT5G16120, AT5G17040, AT5G17233, AT5G17460, AT5G18180, AT5G20190, AT5G22470, AT5G24070, AT5G24970, AT5G24980, AT5G26200, AT5G35460, AT5G35660, AT5G40250, AT5G40645, AT5G40790, AT5G42092, AT5G43100,
AT5G43260, AT5G43770, AT5G43870, AT5G44080, AT5G44283, AT5G46870, AT5G48465, AT5G48470, AT5G48675, AT5G50100, AT5G50360, AT5G51530, AT5G51540, AT5G52815, AT5G52820, AT5G53270, AT5G54165, AT5G55135, AT5G55950, AT5G56980, AT5G57345, AT5G57790, AT5G60590, AT5G61345, AT5G61530,
AT5G61950, AT5G63180, AT5G63640, AT5G63680, AT5G64170, AT5G64180, AT5G64220, AT5G64780, AT5G65300, AT5G66050, AT5G66590, AT5G66600, AT5G66810, AT5G67140, ATAF1, ATB' ALPHA, ATCG00980, ATCG01150, ATH13, ATI1, ATMG01050, ATOEP16-2, ATTPPA, AUR2, BAG7,
bbx23, BEE1, BEH4, BETA-OHASE 2, BI1, BIM2, BT1, BTS, BUB3.1, bZIP52, BZR1, CAC3, CAM8, CAT8, CDPK6, CGLD27, CHIL, ckl12, CLE27, CLS, CNI1, CO, COR27, COR413-PM1, CP12-1,
CPUORF47, CRL, DGR2, DNF, DWF5, EB1B, ECP63, EDL3, EMB3101, EPC1, ERD15, ERF1-2, ERF12, ERF4, ERF8, EXL2, EXL4, EXPA2, FBA1, FBH3, FC2, FED A, Fes1B, FHL, FLC,
ftsh10, GB1, GDH1, GEA6, GER3, GIF3, GolS1, GolS2, GSTL3, GSTU9, HAT14, HB40, HSD5, HSFA1E, HSP101, Hsp70b, HTA7, HVA22B, HY5, I-2, IAA14, IBR5, ICME-LIKE2, INVH, iqd21,
ISA3, ISU1, JAZ8, KDTA, KIN1, KIN2, LAF3, LETM1, LGT9, LHCA1, LHCB4.1, LIL3:2, LOG6, LPA3, LQY1, LSH6, MAN7, MAPKKK18, MC7, MCM8, MEE31, MEF14, MFP1, MIPS2, MIR408,
MKK9, MPK5, MSRB1, MT1A, MT2B, MTP11, MUR3, MYB41, MYB53, NAC025, NAC032, NAC102, NACA3, NAD-ME2, NAI2, NDB2, NDF5, NET4A, NF-YB2, NFC5, NHL25, NHO1, NOGC1, NOL, NUA,
NUC-L1, NUDT16, OLEO1, ORA47, ORA59, OVA9, PAA1, PAA2, PAHX, PDIL1-1, PDV1, PEN2, PEX11D, PHOT1, PHS1, PHYB, PHYD, PIL2, PIN4, PLAT2, PLS, PMR5, PMSR4, PNC2, PnsB5,
POD1, PP2A, PP2A-2, PPa6, PRP40C, PSAH-1, PSB28, psbC, PSBP-1, PSBP-2, PSBTN, PSRP5, PTF1, PUB18, PUM5, PUT5, RAD23B, RAP2.10, RAV1, RBCS2B, RBCS3B, RBL, RCA, RD20, RH20,
RHA2B, RHC1A, RHD1, RING1A, RLK, RNR2A, RPK1, RPL23AA, RPT1A, RS31a, RTFL15, RVE1, SAC8, SAE2, SARA1A, SBE2.1, SBH2, SCE1, SCL8, scpl20, SCPL49, SD3, SDH2-1, SDH2-2, SDH2-3,
SEOR1, SHN1, SKP2B, sks5, SNRK2.1, SNRK2.3, SOS5, SOT18, SPD1, SRF2, ST2A, SULTR1;2, SWEET4, TBP1, TET15, TFIIS, TIM9, TKI1, TLP-3, TOM3, TPC1, TPPE, TPPH, TPPJ, TRFL1,
TRFL9, UBC16, UGE5, UGT78D3, UGT85A2, UNE11, VAD1, VPS41, VSR5, WIN2, WNK3, WNK6, WRKY2, WRKY35, WRKY51, XLG1, YLMG2, YUC8, ZF2

Regulon: PIF3 targets
Transcription factor gene: AT1G09530
Family: bHLH
Product: phytochrome interacting factor 3
